Organism: Punica granatum
Source: MapMan bin assignment (PLAZA 5.0)

Genes assigned to this bin (1):
- PGR102G2767

MapMan bin: Coenzyme metabolism > iron-sulfur cluster assembly machinery > mitochondrial ISC system > assembly phase > adrenodoxin oxidoreductase
Identifier: 7.11.2.1.6
Parent bin: Coenzyme metabolism > iron-sulfur cluster assembly machinery > mitochondrial ISC system > assembly phase
